Pyruvate metabolism in uncultured Blautia sp ERR1022314
Subsystem of AGORA2 uncultured Blautia sp ERR1022314, a genome-scale metabolic model of uncultured Blautia sp ERR1022314, version 2.01. It holds 24 reactions and 65 genes.

reaction | equation | compartment | EC | gene rule | PMID
aldehyde dehydrogenase (aminoacetaldehyde, nad[c]) | Aminoacetaldehyde + H2O + NAD+ ⇌ Glycine + 2 H+ + NADH | cytosol | 1.2.1.3 | uncultured_Blautia_sp_ERR1022314.RAST.CDS.5458 or uncultured_Blautia_sp_ERR1022314.RAST.CDS.5725 | -
acetaldehyde dehydrogenase (acetylating) | Acetaldehyde + CoA + NAD+ ⇌ Acetyl-CoA + H+ + NADH | cytosol | 1.2.1.10 | uncultured_Blautia_sp_ERR1022314.RAST.CDS.4172 or (uncultured_Blautia_sp_ERR1022314.RAST.CDS.5850 or uncultured_Blautia_sp_ERR1022314.RAST.CDS.5854 or uncultured_Blautia_sp_ERR1022314.RAST.CDS.2661 or uncultured_Blautia_sp_ERR1022314.RAST.CDS.6357 or uncultured_Blautia_sp_ERR1022314.RAST.CDS.4327 or uncultured_Blautia_sp_ERR1022314.RAST.CDS.6050 or uncultured_Blautia_sp_ERR1022314.RAST.CDS.6131 or uncultured_Blautia_sp_ERR1022314.RAST.CDS.6065 or uncultured_Blautia_sp_ERR1022314.RAST.CDS.5624 or uncultured_Blautia_sp_ERR1022314.RAST.CDS.5987 or uncultured_Blautia_sp_ERR1022314.RAST.CDS.4172) | -
Acetyl-CoA:carbon-dioxide ligase (ADP-forming) | Acetyl-CoA + Carboxybiotin-carboxyl-carrier protein → Holocarboxylase (biotin covalent bound to Lys residue of apoC) + Malonyl-CoA | cytosol | 6.4.1.2 | (uncultured_Blautia_sp_ERR1022314.RAST.CDS.137 or uncultured_Blautia_sp_ERR1022314.RAST.CDS.4977) and (uncultured_Blautia_sp_ERR1022314.RAST.CDS.136 or uncultured_Blautia_sp_ERR1022314.RAST.CDS.3199 or uncultured_Blautia_sp_ERR1022314.RAST.CDS.4977) | -
Pyruvate-flavodoxin oxidoreductase (EC 1.2.7.-) | Acetyl-CoA + CO2 + Reduced ferredoxin ⇌ CoA + Oxidized ferredoxin + H+ + Pyruvate | cytosol | 1.2.7.1 | (uncultured_Blautia_sp_ERR1022314.RAST.CDS.2288 or uncultured_Blautia_sp_ERR1022314.RAST.CDS.315) or (uncultured_Blautia_sp_ERR1022314.RAST.CDS.316 or uncultured_Blautia_sp_ERR1022314.RAST.CDS.2289 or uncultured_Blautia_sp_ERR1022314.RAST.CDS.4129) or (uncultured_Blautia_sp_ERR1022314.RAST.CDS.4127 or uncultured_Blautia_sp_ERR1022314.RAST.CDS.2286 or uncultured_Blautia_sp_ERR1022314.RAST.CDS.313) or (uncultured_Blautia_sp_ERR1022314.RAST.CDS.314 or uncultured_Blautia_sp_ERR1022314.RAST.CDS.4128 or uncultured_Blautia_sp_ERR1022314.RAST.CDS.2287) | -
2-aceto-2-hydroxybutanoate synthase | 2-Oxobutanoate + H+ + Pyruvate → (S)-2-Aceto-2-hydroxybutanoate + CO2 | cytosol | 2.2.1.6 | uncultured_Blautia_sp_ERR1022314.RAST.CDS.4836 or uncultured_Blautia_sp_ERR1022314.RAST.CDS.3101 | -
D-Lactate Dehydrogenase | D-lactate + NAD+ ⇌ H+ + NADH + Pyruvate | cytosol | 1.1.1.28 | uncultured_Blautia_sp_ERR1022314.RAST.CDS.1432 or uncultured_Blautia_sp_ERR1022314.RAST.CDS.4747 | -
pyruvate dehydrogenase | CoA + NAD+ + Pyruvate → Acetyl-CoA + CO2 + NADH | cytosol | 1.2.1, 1.2.1.51, 1.2.4.1 | (uncultured_Blautia_sp_ERR1022314.RAST.CDS.737 or uncultured_Blautia_sp_ERR1022314.RAST.CDS.4894 or uncultured_Blautia_sp_ERR1022314.RAST.CDS.6118) or (uncultured_Blautia_sp_ERR1022314.RAST.CDS.1122 or uncultured_Blautia_sp_ERR1022314.RAST.CDS.736) or (uncultured_Blautia_sp_ERR1022314.RAST.CDS.6142 or uncultured_Blautia_sp_ERR1022314.RAST.CDS.1121 or uncultured_Blautia_sp_ERR1022314.RAST.CDS.1313) | -
phosphotransacetylase | Acetyl-CoA + phosphate ⇌ Acetyl phosphate + CoA | cytosol | 2.3.1.8 | uncultured_Blautia_sp_ERR1022314.RAST.CDS.6749 or uncultured_Blautia_sp_ERR1022314.RAST.CDS.282 | -
acetate kinase | Acetate + ATP ⇌ Acetyl phosphate + ADP | cytosol | 2.7.2.1 | uncultured_Blautia_sp_ERR1022314.RAST.CDS.533 or uncultured_Blautia_sp_ERR1022314.RAST.CDS.6750 | -
acylphosphatase (2) | Acetyl phosphate + H2O → Acetate + H+ + phosphate | cytosol | 3.6.1.7 | uncultured_Blautia_sp_ERR1022314.RAST.CDS.5695 | -
pyruvate formate lyase | CoA + Pyruvate → Acetyl-CoA + Formate | cytosol | 2.3.1.54 | uncultured_Blautia_sp_ERR1022314.RAST.CDS.3876 | -
alcohol dehydrogenase (glycerol) | D-Glyceraldehyde + H+ + NADH ⇌ Glycerol + NAD+ | cytosol | 1.1.1.1 | uncultured_Blautia_sp_ERR1022314.RAST.CDS.6357 or uncultured_Blautia_sp_ERR1022314.RAST.CDS.4327 or uncultured_Blautia_sp_ERR1022314.RAST.CDS.5854 or uncultured_Blautia_sp_ERR1022314.RAST.CDS.2661 or uncultured_Blautia_sp_ERR1022314.RAST.CDS.5850 or uncultured_Blautia_sp_ERR1022314.RAST.CDS.4172 or uncultured_Blautia_sp_ERR1022314.RAST.CDS.5624 or uncultured_Blautia_sp_ERR1022314.RAST.CDS.5987 or uncultured_Blautia_sp_ERR1022314.RAST.CDS.6131 or uncultured_Blautia_sp_ERR1022314.RAST.CDS.6050 or uncultured_Blautia_sp_ERR1022314.RAST.CDS.6065 | -
alcohol dehydrogenase (butanol) | butanol + NAD+ ⇌ Butanal + H+ + NADH | cytosol | 1.1.1.- | uncultured_Blautia_sp_ERR1022314.RAST.CDS.2457 or uncultured_Blautia_sp_ERR1022314.RAST.CDS.6052 or uncultured_Blautia_sp_ERR1022314.RAST.CDS.4932 | -
alcohol dehydrogenase Propanal | H+ + NADH + Propanal ⇌ NAD+ + 1-Propanol | cytosol | - | uncultured_Blautia_sp_ERR1022314.RAST.CDS.6357 or uncultured_Blautia_sp_ERR1022314.RAST.CDS.4327 or uncultured_Blautia_sp_ERR1022314.RAST.CDS.5850 or uncultured_Blautia_sp_ERR1022314.RAST.CDS.2661 or uncultured_Blautia_sp_ERR1022314.RAST.CDS.5854 or uncultured_Blautia_sp_ERR1022314.RAST.CDS.5624 or uncultured_Blautia_sp_ERR1022314.RAST.CDS.5987 or uncultured_Blautia_sp_ERR1022314.RAST.CDS.4172 or uncultured_Blautia_sp_ERR1022314.RAST.CDS.6131 or uncultured_Blautia_sp_ERR1022314.RAST.CDS.6050 or uncultured_Blautia_sp_ERR1022314.RAST.CDS.6065 | -
Dihydroxyacetone phosphotransferase | glycerone + Phosphoenolpyruvate → Dihydroxyacetone phosphate + Pyruvate | cytosol | 2.7.1.121 | uncultured_Blautia_sp_ERR1022314.RAST.CDS.1474 or (uncultured_Blautia_sp_ERR1022314.RAST.CDS.2716 or uncultured_Blautia_sp_ERR1022314.RAST.CDS.4681 or uncultured_Blautia_sp_ERR1022314.RAST.CDS.4082) or uncultured_Blautia_sp_ERR1022314.RAST.CDS.6763 | -
Methylglyoxal Synthase | Dihydroxyacetone phosphate → methylglyoxal + phosphate | cytosol | 4.2.3.3 | uncultured_Blautia_sp_ERR1022314.RAST.CDS.5782 or uncultured_Blautia_sp_ERR1022314.RAST.CDS.5025 or uncultured_Blautia_sp_ERR1022314.RAST.CDS.1638 | -
Aldose Reductase (Methylglyoxal) | H+ + methylglyoxal + NADPH → hydroxyacetone + NADP+ | cytosol | 1.1.1.- | uncultured_Blautia_sp_ERR1022314.RAST.CDS.4932 or uncultured_Blautia_sp_ERR1022314.RAST.CDS.6052 or uncultured_Blautia_sp_ERR1022314.RAST.CDS.2457 | -
Lactoylglutathione Lyase | Reduced glutathione + methylglyoxal → (R)-S-lactoylglutathionate(1-) | cytosol | 4.4.1.5 | uncultured_Blautia_sp_ERR1022314.RAST.CDS.5074 or uncultured_Blautia_sp_ERR1022314.RAST.CDS.1951 | -
D-Lactate dehydrogenase irreversible | 2 Ferricytochrome c + D-lactate → 2 Ferrocytochrome C + 2 H+ + Pyruvate | cytosol | 1.1.2.4, 1.1.2.5 | uncultured_Blautia_sp_ERR1022314.RAST.CDS.6738 | -
D-lactate dehydrogenase | D-lactate + Ubiquinone-8 → Pyruvate + Ubiquinol-8 | cytosol | 1.1.2.4 | uncultured_Blautia_sp_ERR1022314.RAST.CDS.1432 or uncultured_Blautia_sp_ERR1022314.RAST.CDS.4747 | -
L-Lactate dehydrogenase, irreversible | 2 Ferricytochrome c + L-lactate → 2 Ferrocytochrome C + 2 H+ + Pyruvate | cytosol | - | uncultured_Blautia_sp_ERR1022314.RAST.CDS.563 | -
L-Lactate dehydrogenase (ubiquinone) | L-lactate + Ubiquinone-8 → Pyruvate + Ubiquinol-8 | cytosol | 1.1.2.3 | (uncultured_Blautia_sp_ERR1022314.RAST.CDS.541 or uncultured_Blautia_sp_ERR1022314.RAST.CDS.3927) or uncultured_Blautia_sp_ERR1022314.RAST.CDS.563 | -
L-Lactate dehydrogenase (menaquinone) | L-lactate + Menaquinone 8 → Menaquinol 8 + Pyruvate | cytosol | 1.1.2.3 | (uncultured_Blautia_sp_ERR1022314.RAST.CDS.541 or uncultured_Blautia_sp_ERR1022314.RAST.CDS.3927) or uncultured_Blautia_sp_ERR1022314.RAST.CDS.563 | -
Malic Enzyme (NADP) | L-malate + NADP+ → CO2 + NADPH + Pyruvate | cytosol | 1.1.1.40 | uncultured_Blautia_sp_ERR1022314.RAST.CDS.4539 or uncultured_Blautia_sp_ERR1022314.RAST.CDS.3613 | -